One subsystem of SRR22360836_bin.4 (ParkinsonLab/Chicken_microbiome), a genome-scale metabolic model of Massilicoli timonensis: 5 reactions and 2 genes.
The model file names no subsystems; reactions are grouped by the subsystem or pathway that their identifiers have in BiGG, VMH, KEGG or MetaCyc, so a group may be only a fragment of its pathway.

- PRPP + Adenine => PPi + H+ + AMP in the cytosol. AMP:diphosphate phospho-D-ribosyltransferase (EC 2.4.2.8), encoded by k141_64502_528_1.
- Phosphate + Deoxyguanosine <=> Guanine + deoxyribose-1-phosphate in the cytosol. Deoxyguanosine:orthophosphate ribosyltransferase (EC 2.4.2.2, 2.4.2.4), encoded by k141_67132_753_1946.
- PRPP + Guanine => PPi + H+ + GMP in the cytosol. GMP:diphosphate 5-phospho-alpha-D-ribosyltransferase (EC 2.4.2.22), encoded by k141_64502_528_1.
- Phosphate + Deoxyuridine <=> Uracil + deoxyribose-1-phosphate in the cytosol. deoxyuridine:orthophosphate 2-deoxy-D-ribosyltransferase (EC 2.4.2.2, 2.4.2.4), encoded by k141_67132_753_1946.
- Phosphate + Deoxyinosine <=> HYXN + deoxyribose-1-phosphate in the cytosol. Deoxyinosine:orthophosphate ribosyltransferase (EC 2.4.2.2, 2.4.2.4), encoded by k141_67132_753_1946.

Genes: k141_64502_528_1, k141_67132_753_1946

Subsystem: adenine and adenosine salvage I